Organism: Delphinapterus leucas. Proteins placed by automatic annotation (unreviewed entries).

Sub-pathway: (R)-lactate from methylglyoxal
Step 1 of 2: lactoylglutathione lyase (EC 4.4.1.5). Genes: GLO1 (A0A2Y9NX72)
  (R)-S-lactoylglutathione = methylglyoxal + glutathione [RHEA:19069]

Pathway: methylglyoxal degradation (secondary metabolite metabolism) in Delphinapterus leucas.
